Oxidative Phosphorylation in Comamonas kerstersii 8943
Subsystem of EMBL GEMs Comamonas kerstersii 8943, a genome-scale metabolic model of Comamonas kerstersii 8943. It holds 27 reactions and 33 genes.
The model file names no subsystems; reactions are grouped by the subsystem or pathway that their identifiers have in BiGG, VMH, KEGG or MetaCyc, so a group may be only a fragment of its pathway.

1. Cytochrome oxidase bd (ubiquinol-8: 2 protons)
   2 H+ [cytosol] + 0.5 O2 [cytosol] + Ubiquinol-8 [cytosol] -> H2O [cytosol] + Ubiquinone-8 [cytosol] + 2 H+ [extracellular space]
   Genes: B5M06_RS01285 [WP_054065882_1] and cydB [WP_054065892_1]

2. Cytochrome oxidase bd (ubiquinol-8: 2 protons) (periplasm)
   2 H+ [cytosol] + 0.5 O2 [cytosol] + Ubiquinol-8 [cytosol] -> H2O [cytosol] + Ubiquinone-8 [cytosol] + 2 H+ [periplasm]
   Genes: (B5M06_RS01285 [WP_054065882_1] and cydB [WP_054065892_1]) or (B5M06_RS01285 [WP_054065882_1] and cydB [WP_054066438_1])

3. Cytochrome oxidase bo3 (ubiquinol-8: 2.5 protons)
   2.5 H+ [cytosol] + 0.5 O2 [cytosol] + Ubiquinol-8 [cytosol] -> H2O [cytosol] + Ubiquinone-8 [cytosol] + 2.5 H+ [extracellular space]
   Genes: cyoD [WP_054065903_1] and cyoB [WP_054065905_1] and cyoA [WP_054065906_1] and WP_077345543.1

4. Cytochrome oxidase bo3 (ubiquinol-8: 4 protons) (periplasm)
   4 H+ [cytosol] + 0.5 O2 [cytosol] + Ubiquinol-8 [cytosol] -> H2O [cytosol] + Ubiquinone-8 [cytosol] + 4 H+ [periplasm]
   Genes: cyoD [WP_054065903_1] and cyoB [WP_054065905_1] and cyoA [WP_054065906_1] and WP_077345543.1

5. Formate dehydrogenase (quinone-8: 2 protons), EC 1.2.2.1
   Formate [cytosol] + 3 H+ [cytosol] + Ubiquinone-8 [cytosol] -> CO2 [cytosol] + Ubiquinol-8 [cytosol] + 2 H+ [extracellular space]
   Genes: fdxH [WP_054066218_1] and B5M06_RS15385 [WP_054066219_1] and WP_077393472.1

6. Formate dehydrogenase (quinone-8) (periplasm)
   2 H+ [cytosol] + Ubiquinone-8 [cytosol] + Formate [periplasm] -> Ubiquinol-8 [cytosol] + CO2 [periplasm] + H+ [periplasm]
   Genes: (fdxH [WP_054066218_1] and B5M06_RS15385 [WP_054066219_1]) or (fdxH [WP_054066218_1] and B5M06_RS15385 [WP_054066219_1] and WP_077393472.1)

7. Formate dehydrogenase (quinone-8) (periplasm), EC 1.2.2.1
   2 H+ [cytosol] + Ubiquinone-8 [cytosol] + Formate [periplasm] -> CO2 [cytosol] + Ubiquinol-8 [cytosol] + H+ [periplasm]
   Genes: fdxH [WP_054066218_1] and B5M06_RS15385 [WP_054066219_1] and WP_077393472.1

8. Glucose dehydrogenase (ubiquinone-8 as acceptor) (periplasm)
   Ubiquinone-8 [cytosol] + D-Glucose [periplasm] + H2O [periplasm] -> Ubiquinol-8 [cytosol] + D-Gluconate [periplasm] + H+ [periplasm]
   Genes: B5M06_RS05635 [WP_054064975_1] or B5M06_RS15770 [WP_054067263_1]

9. L-Lactate dehydrogenase (ubiquinone), EC 1.1.2.3
   L-Lactate + Ubiquinone-8 -> Pyruvate + Ubiquinol-8  (cytosol)
   Genes: lldD [WP_054065486_1]

10. Pyruvate oxidase
   H2O + Pyruvate + Ubiquinone-8 -> Acetate + CO2 + Ubiquinol-8  (cytosol)
   Genes: B5M06_RS12035 [WP_054067640_1]

11. NADH dehydrogenase (ubiquinone-8 )
   H+ + NADH + Ubiquinone-8 -> NAD+ + Ubiquinol-8  (cytosol)
   Genes: B5M06_RS09240 [WP_054065614_1] or B5M06_RS16175 [WP_054067193_1]

12. NADPH Quinone Reductase (Ubiquinone-8)
   H+ + NADPH + Ubiquinone-8 -> NADP+ + Ubiquinol-8  (cytosol)
   Genes: B5M06_RS08810 [WP_054065123_1]

13. NAD transhydrogenase, EC 1.6.1.3
   NAD+ + NADPH -> NADH + NADP+  (cytosol)
   Genes: pntB [WP_054064948_1] and B5M06_RS00610 [WP_054064949_1]

14. Nitrite Reductase (NADH), EC 1.7.1.4
   5 H+ + 3 NADH + Nitrite -> 2 H2O + 3 NAD+ + Ammonium  (cytosol)
   Genes: nirB [WP_054066983_1] and nirD [WP_054067030_1]

15. NAD(P) transhydrogenase, EC 1.6.1.1
   NADH [cytosol] + NADP+ [cytosol] + 2 H+ [extracellular space] -> 2 H+ [cytosol] + NAD+ [cytosol] + NADPH [cytosol]
   Genes: pntB [WP_054064948_1] and B5M06_RS00610 [WP_054064949_1]

16. NAD(P) transhydrogenase (periplasm), EC 1.6.1.1
   NADH [cytosol] + NADP+ [cytosol] + 2 H+ [periplasm] -> 2 H+ [cytosol] + NAD+ [cytosol] + NADPH [cytosol]
   Genes: pntB [WP_054064948_1] and B5M06_RS00610 [WP_054064949_1]

17. Thioredoxin reductase (NADPH), EC 1.8.1.9
   H+ + NADPH + Oxidized thioredoxin -> NADP+ + Reduced thioredoxin  (cytosol)
   Genes: B5M06_RS15515 [WP_054065555_1] or ahpF [WP_054066065_1] or B5M06_RS14235 [WP_054067077_1] or trxB [WP_054067537_1] or trxC [WP_054067788_1] or (trxA [WP_054065449_1] and trxB [WP_054067537_1]) or (trxB [WP_054067537_1] and trxC [WP_054067788_1])

18. CYO1b
   0.5 O2 + 2 Ferrocytochrome c C42H53FeN8O6S2 -> H2O + 2 Ferricytochrome c  (cytosol)
   Genes: ccoN [WP_054066930_1] and ccoO [WP_054066931_1] and B5M06_RS11720 [WP_054066932_1] and ccoP [WP_054066933_1]

19. CYO1 KT
   2 H+ [cytosol] + Ubiquinol-8 [cytosol] + 2 Ferricytochrome c [cytosol] -> Ubiquinone-8 [cytosol] + 2 H+ [periplasm] + 2 Ferrocytochrome c C42H53FeN8O6S2 [cytosol]
   Genes: petA [WP_054067366_1] and B5M06_RS07970 [WP_054067367_1] and B5M06_RS07975 [WP_054067368_1]

20. Cytochrome oxidase bd (menaquinol-8: 2 protons) (periplasm)
   2 H+ [cytosol] + Menaquinol 8 [cytosol] + 0.5 O2 [cytosol] -> H2O [cytosol] + Menaquinone 8 [cytosol] + 2 H+ [periplasm]
   Genes: B5M06_RS01285 [WP_054065882_1] and cydB [WP_054066438_1]

21. Formate Dehydrogenase (menaquinone-8: 2 protons), EC 1.2.2.1
   Formate [cytosol] + 3 H+ [cytosol] + Menaquinone 8 [cytosol] -> CO2 [cytosol] + Menaquinol 8 [cytosol] + 2 H+ [extracellular space]
   Genes: fdxH [WP_054066218_1] and B5M06_RS15385 [WP_054066219_1] and WP_077393472.1

22. Formate Dehydrogenase (menaquinone-8) (periplasm)
   2 H+ [cytosol] + Menaquinone 8 [cytosol] + Formate [periplasm] -> Menaquinol 8 [cytosol] + CO2 [periplasm] + H+ [periplasm]
   Genes: (fdxH [WP_054066218_1] and B5M06_RS15385 [WP_054066219_1]) or (fdxH [WP_054066218_1] and B5M06_RS15385 [WP_054066219_1] and WP_077393472.1)

23. Formate Dehydrogenase (menaquinone-8) (periplasm), EC 1.2.2.1
   2 H+ [cytosol] + Menaquinone 8 [cytosol] + Formate [periplasm] -> CO2 [cytosol] + Menaquinol 8 [cytosol] + H+ [periplasm]
   Genes: fdxH [WP_054066218_1] and B5M06_RS15385 [WP_054066219_1] and WP_077393472.1

24. L-Lactate dehydrogenase (menaquinone), EC 1.1.2.3
   L-Lactate + Menaquinone 8 -> Menaquinol 8 + Pyruvate  (cytosol)
   Genes: lldD [WP_054065486_1]

25. NADH dehydrogenase (menaquinone-8 & 0 protons)
   H+ + Menaquinone 8 + NADH -> Menaquinol 8 + NAD+  (cytosol)
   Genes: B5M06_RS16175 [WP_054067193_1]

26. NADH dehydrogenase (demethylmenaquinone-8 & 0 protons)
   2-Demethylmenaquinone 8 + H+ + NADH -> 2-Demethylmenaquinol 8 + NAD+  (cytosol)
   Genes: B5M06_RS16175 [WP_054067193_1]

27. Trimethylamine N-oxide reductase (demethylmenaquinol 8)
   2-Demethylmenaquinol 8 [cytosol] + H+ [extracellular space] + Trimethylamine N-oxide [extracellular space] -> 2-Demethylmenaquinone 8 [cytosol] + H2O [extracellular space] + Trimethylamine [extracellular space]

Genes: ccoN, ccoO, B5M06_RS11720, ccoP, petA, B5M06_RS07970, B5M06_RS07975, B5M06_RS01285, cydB, cyoD, cyoB, cyoA, WP_077345543.1, fdxH, B5M06_RS15385, WP_077393472.1, B5M06_RS05635, B5M06_RS15770, lldD, B5M06_RS16175, B5M06_RS09240, B5M06_RS08810, pntB, B5M06_RS00610, nirB, nirD, B5M06_RS12035, B5M06_RS15515, ahpF, B5M06_RS14235, trxB, trxC, trxA